Lipoprotein biosynthesis (N-acyl transfer) in Sphingomonas montanisoli

Class: Protein modification. Proteins placed by automatic annotation (unreviewed entries).

Member: apolipoprotein N-acyltransferase (EC 2.3.1.269). Genes: lnt (FYJ91_13040, A0A5D9C2L3)
  N-terminal S-1,2-diacyl-sn-glyceryl-L-cysteinyl-[lipoprotein] + a glycerophospholipid = N-acyl-S-1,2-diacyl-sn-glyceryl-L-cysteinyl-[lipoprotein] + a 2-acyl-sn-glycero-3-phospholipid + H(+) [RHEA:48228]
